EMBL GEMs Azorhizobium doebereinerae UFLA1 100: Reactions with no subsystem
Organism: Azorhizobium doebereinerae UFLA1 100
21 reactions and 16 genes.

- NAD+ + 1-Propanol ⇌ H+ + NADH + Propanal in the cytosol. Alcohol dehydrogenase (propanol) (EC 1.1.1.202), encoded by WP_029004015.1.
- L-Homocysteine + L-Serine → H2O + L Cystathionine in the cytosol. Cystathionine b synthase, no gene assigned.
- H2O + L Cystathionine → 2-Oxobutanoate + L-Cysteine + Ammonium in the cytosol. Cystathionine g lyase, encoded by WP_029002985.1.
- 2 Reduced glutathione + S-Sulfo-L-cysteine ⇌ L-Cysteine + Oxidized glutathione + H+ + Sulfite in the cytosol. SCYSSL, no gene assigned.
- 0.000215957 10-Formyltetrahydrofolate + 0.497466 L-Alanine + 0.000215957 S-Adenosyl-L-methionine + 0.286451 L-Arginine + 0.233442 L-Asparagine + 0.233442 L-Aspartate + 52.4155 ATP + 0.00504062 Calcium + 0.00504062 Chloride + 0.000557809 CoA + 9.68419e-05 Co2+ + 0.129292 CTP + 0.000686609 Cu2+ + 0.0886878 L-Cysteine + 0.0253397 DATP + 0.0261638 DCTP + 0.0261638 DGTP + 0.0253397 DTTP + 0.000215957 FAD + 0.00650293 Fe2+ + 0.00756142 Fe3+ + 0.254849 L-Glutamine + 0.254849 L-Glutamate + 0.59329 Glycine + 0.208303 GTP + 47.0666 H2O + 0.0917461 L-Histidine + 0.281354 L-Isoleucine + 0.189029 Potassium + 0.436303 L-Leucine + 0.332324 L-Lysine + 0.148832 L-Methionine + 0.00840103 Magnesium + 0.000215957 5,10-Methylenetetrahydrofolate + 0.000669178 Mn2+ + 9.68419e-05 Menaquinol 8 + 0.00177318 NAD+ + 0.000432883 NADP+ + 0.179414 L-Phenylalanine + 0.214074 L-Proline + 0.000215957 Pyridoxal 5'-phosphate + 0.000215957 Riboflavin + 0.208977 L-Serine + 0.004201 Sulfate + 0.000215957 5,6,7,8-Tetrahydrofolate + 0.000215957 Thiamine diphosphate + 0.245675 L-Threonine + 0.0550478 L-Tryptophan + 0.133541 L-Tyrosine + 0.0968419 Undecaprenyl-diphospho-N-acetylmuramoyl-(N-acetylglucosamine)-L-ala-D-glu-meso-2,6-diaminopimeloyl-D-ala-D-ala + 0.139553 UTP + 0.409798 L-Valine + 0.000330231 Zinc → 52.2462 ADP + 52.2462 H+ + 52.242 Phosphate + 0.749462 Diphosphate in the cytosol. Biomass reaction, no gene assigned.
- (S)-3-Hydroxydodecanoyl-CoA ⇌ H2O + Trans Dodec 2 enoyl CoA in the cytosol. 3 hydroxyacyl CoA dehydratase  3 hydroxydodecanoyl CoA, encoded by WP_029005233.1.
- Glutaredoxin (oxidized) + 2 Reduced glutathione → Glutaredoxin (reduced) + Oxidized glutathione in the cytosol. Glutaredoxin reductase (EC 1.8.4.2), encoded by WP_029002415.1 or WP_029004181.1 or WP_029005730.1.
- Acetoacetyl-CoA + H+ + NADH ⇌ NAD+ + S 3 Hydroxybutyryl CoA in the cytosol. 3 hydroxyacyl CoA dehydrogenase  acetoacetyl CoA, encoded by WP_029003889.1 or WP_029006661.1.
- S 3 Hydroxybutyryl CoA ⇌ Crotonoyl-CoA + H2O in the cytosol. 3 hydroxyacyl CoA dehydratase  3 hydroxybutanoyl CoA, encoded by WP_029005233.1.
- 4-Hydroxy-2-oxopentanoate → Acetaldehyde + Pyruvate in the cytosol. HOPNTAL3 (EC 4.1.3.39), no gene assigned.
- 3-Oxohexanoyl-CoA + CoA → Acetyl-CoA + Butanoyl-CoA in the cytosol. 3-ketoacyl-CoA thiolase (EC 2.3.1.9), encoded by WP_029003890.1.
- Acetoacetyl-CoA + Acetyl-CoA + H2O → CoA + H+ + Hydroxymethylglutaryl CoA in the cytosol. Hydroxymethylglutaryl CoA synthase (ir) (EC 2.3.3.10), encoded by WP_029002374.1 or WP_084539957.1.
- 3-Oxooctanoyl-CoA + CoA → Acetyl-CoA + Hexanoyl-CoA (n-C6:0CoA) in the cytosol. 3-ketoacyl-CoA thiolase (EC 2.3.1.9), encoded by WP_029003890.1.
- 3-Oxodecanoyl-CoA + CoA → Acetyl-CoA + Octanoyl-CoA (n-C8:0CoA) in the cytosol. 3-ketoacyl-CoA thiolase (EC 2.3.1.9), encoded by WP_029003890.1.
- 3-Oxododecanoyl-CoA + CoA → Acetyl-CoA + Decanoyl-CoA (n-C10:0CoA) in the cytosol. 3-ketoacyl-CoA thiolase (EC 2.3.1.9), encoded by WP_029003890.1.
- 3-Oxotetradecanoyl-CoA + CoA → Acetyl-CoA + Dodecanoyl-CoA (n-C12:0CoA) in the cytosol. 3-ketoacyl-CoA thiolase (EC 2.3.1.9), encoded by WP_029003890.1.
- 3-Oxohexadecanoyl-CoA + CoA → Acetyl-CoA + Tetradecanoyl-CoA (n-C14:0CoA) in the cytosol. 3-ketoacyl-CoA thiolase (EC 2.3.1.9), encoded by WP_029003890.1.
- H+ + NADH + O2 → Hydrogen peroxide + NAD+ in the cytosol. NADH oxidase (EC 1.6.3.3), encoded by WP_029003688.1 and WP_084539653.1.
- 3-Phospho-D-glyceroyl phosphate + ADP ⇌ 3-Phospho-D-glycerate + ATP in the cytosol. Phosphoglycerate kinase, encoded by WP_029004212.1.
- 3-Phospho-D-glycerate ⇌ D-Glycerate 2-phosphate in the cytosol. Phosphoglycerate mutase (EC 5.4.2.12), encoded by WP_029002883.1.
- L-Glutamate + N-Succinyl-2-L-amino-6-oxoheptanedioate → 2-Oxoglutarate + N-Succinyl-LL-2,6-diaminoheptanedioate in the cytosol. Succinyldiaminopimelate transaminase (EC 2.6.1.17), encoded by WP_029005513.1.